# One carbon pool by folate - Ruminiclostridium herbifermentans
KEGG pathway rher00670
Organism: Ruminiclostridium herbifermentans (Prokaryotes > Bacteria > Clostridia > Ruminiclostridium)
Derived from the reference map by orthology, which does not show that the pathway is active here.
Class: Metabolism > Metabolism of cofactors and vitamins

C1-unit interconversion, prokaryotes (module M00140, complete in this genome)
Step 1: Tetrahydrofolate <=> 5,10-Methylenetetrahydrofolate. 5,10-Methylenetetrahydrofolate + Glycine + H2O <=> Tetrahydrofolate + L-Serine (R00945, EC 2.1.2.1). Catalysed by glycine hydroxymethyltransferase: EHE19_009980.
Step 2: 5,10-Methylenetetrahydrofolate <=> 5,10-Methenyltetrahydrofolate. 5,10-Methylenetetrahydrofolate + NADP+ <=> 5,10-Methenyltetrahydrofolate + NADPH (R01220, EC 1.5.1.5). Catalysed by methylenetetrahydrofolate dehydrogenase (NADP+) / methenyltetrahydrofolate cyclohydrolase: folD (EHE19_008800).
Step 3: 5,10-Methenyltetrahydrofolate <=> 10-Formyltetrahydrofolate. 5,10-Methenyltetrahydrofolate + H2O <=> 10-Formyltetrahydrofolate + H+ (R01655, EC 3.5.4.9). Catalysed by methylenetetrahydrofolate dehydrogenase (NADP+) / methenyltetrahydrofolate cyclohydrolase: folD.
Step 4: 10-Formyltetrahydrofolate <=> Tetrahydrofolate. Tetrahydrofolate + Formate + ATP <=> ADP + Orthophosphate + 10-Formyltetrahydrofolate (R00943, EC 6.3.4.3). Catalysed by formate--tetrahydrofolate ligase: EHE19_000095.

Methionine degradation (module M00035, partly present)
Step 1: L-Methionine => S-Adenosyl-L-methionine. Orthophosphate + Diphosphate + S-Adenosyl-L-methionine <=> ATP + L-Methionine + H2O (R00177, EC 2.5.1.6). Catalysed by S-adenosylmethionine synthetase: EHE19_000635, EHE19_015720, EHE19_016635.
Step 2: S-Adenosyl-L-methionine => S-Adenosyl-L-homocysteine. S-Adenosyl-L-methionine + DNA cytosine <=> S-Adenosyl-L-homocysteine + 5-Methylcytosine in DNA (R04858, EC 2.1.1.37). Catalysed by DNA (cytosine-5)-methyltransferase 1: EHE19_015700, EHE19_016400.
Step 3: S-Adenosyl-L-homocysteine => L-Homocysteine. S-Adenosyl-L-homocysteine + H2O <=> Adenosine + L-Homocysteine (R00192, EC 3.13.2.1). Catalysed by adenosylhomocysteinase: EHE19_007765.
Step 4: L-Serine + L-Homocysteine => L-Cystathionine. Reaction R01290. No gene is listed for this step.

Further reactions
- 5-Methyltetrahydrofolate <=> Tetrahydrofolate. 5-Methyltetrahydrofolate + L-Homocysteine <=> Tetrahydrofolate + L-Methionine (R00946, EC 2.1.1.13). Catalysed by 5-methyltetrahydrofolate--homocysteine methyltransferase: EHE19_009965; methionine synthase / methylenetetrahydrofolate reductase (NADH): EHE19_004570.
- 5,10-Methylenetetrahydrofolate <=> Dihydrofolate. dUMP + 5,10-Methylenetetrahydrofolate <=> Dihydrofolate + dTMP (R02101, EC 2.1.1.45). Catalysed by thymidylate synthase: EHE19_013260.
- Dihydrofolate <=> Tetrahydrofolate. Tetrahydrofolate + NAD+ <=> Dihydrofolate + NADH + H+ (R00936, EC 1.5.1.3). Catalysed by dihydrofolate reductase: EHE19_013255.
- Dihydrofolate <=> Tetrahydrofolate. Tetrahydrofolate + NADP+ <=> Dihydrofolate + NADPH + H+ (R00939, EC 1.5.1.3). Catalysed by dihydrofolate reductase: EHE19_013255.
- 5,10-Methylenetetrahydrofolate => 5-Methyltetrahydrofolate. 5-Methyltetrahydrofolate + NAD+ <=> 5,10-Methylenetetrahydrofolate + NADH + H+ (R07168, EC 1.5.1.54). Catalysed by methylenetetrahydrofolate reductase (NADH): metF (EHE19_006880); methionine synthase / methylenetetrahydrofolate reductase (NADH): EHE19_004570.
- Folinic acid => 5,10-Methenyltetrahydrofolate. ATP + Folinic acid + H+ <=> ADP + Orthophosphate + 5,10-Methenyltetrahydrofolate (R02301, EC 6.3.3.2). Catalysed by 5-formyltetrahydrofolate cyclo-ligase: EHE19_007785.
- 5,10-Methenyltetrahydrofolate => Tetrahydrofolate. 5'-Phosphoribosylglycinamide + 5,10-Methenyltetrahydrofolate + H2O <=> 5'-Phosphoribosyl-N-formylglycinamide + Tetrahydrofolate (R04326, EC 2.1.2.2). Catalysed by phosphoribosylglycinamide formyltransferase 1: EHE19_013335.
- 10-Formyltetrahydrofolate <=> Tetrahydrofolate. 10-Formyltetrahydrofolate + 5'-Phosphoribosylglycinamide <=> Tetrahydrofolate + 5'-Phosphoribosyl-N-formylglycinamide (R04325, EC 2.1.2.2). Catalysed by phosphoribosylglycinamide formyltransferase 1: EHE19_013335.
- 10-Formyltetrahydrofolate <=> Tetrahydrofolate. 10-Formyltetrahydrofolate + 1-(5'-Phosphoribosyl)-5-amino-4-imidazolecarboxamide <=> Tetrahydrofolate + 1-(5'-Phosphoribosyl)-5-formamido-4-imidazolecarboxamide (R04560, EC 2.1.2.3). Catalysed by phosphoribosylaminoimidazolecarboxamide formyltransferase / IMP cyclohydrolase: purH (EHE19_013330).
- Folate => Tetrahydrofolate. Tetrahydrofolate + 2 NAD+ <=> Folate + 2 NADH + 2 H+ (R00937, EC 1.5.1.3). Catalysed by dihydrofolate reductase: EHE19_013255.
- Folate => Tetrahydrofolate. Tetrahydrofolate + 2 NADP+ <=> Folate + 2 NADPH + 2 H+ (R00940, EC 1.5.1.3). Catalysed by dihydrofolate reductase: EHE19_013255.
- Folate <=> Dihydrofolate. Dihydrofolate + NAD+ <=> Folate + NADH + H+ (R02235, EC 1.5.1.3). Catalysed by dihydrofolate reductase: EHE19_013255.
- Folate <=> Dihydrofolate. Dihydrofolate + NADP+ <=> Folate + NADPH + H+ (R02236, EC 1.5.1.3). Catalysed by dihydrofolate reductase: EHE19_013255.

Modules complete in this genome
- C1-unit interconversion, prokaryotes (M00140)
